Pathway: Carbon fixation in photosynthetic organisms - Candidatus Nesciobacter abundans
KEGG pathway nabu00710
Organism: Candidatus Nesciobacter abundans (Prokaryotes > Bacteria > Alphaproteobacteria > Nesciobacter)
The steps and any description are KEGG's general ones. This genome's genes are matched to them by orthology.
Only part of this genome's gene assignments is listed here.
Class: Metabolism > Energy metabolism

[Reactions]
D-Erythrose 4-phosphate + D-Fructose 6-phosphate => Sedoheptulose 7-phosphate + D-Glyceraldehyde 3-phosphate. Sedoheptulose 7-phosphate + D-Glyceraldehyde 3-phosphate <=> D-Erythrose 4-phosphate + D-Fructose 6-phosphate (R08575, EC 2.2.1.2). Catalysed by transaldolase: FZC36_00995.
